A KEGG organism pathway
Organism: Macadamia integrifolia (macadamia nut) (Eukaryotes > Plants > Eudicots > Protea family)
Derived from the reference map by orthology, which does not show that the pathway is active here.

## Genes
* 122059236: rac-like GTP-binding protein RAC2 [K04392]
* 122059275: rac-like GTP-binding protein 5 [K04392]
* 122074130: rac-like GTP-binding protein ARAC3 [K04392]
* 122074277: rac-like GTP-binding protein ARAC7 [K04392]
* 122074516: rac-like GTP-binding protein RAC2 [K04392]
* 122077404: rac-like GTP-binding protein 3 isoform X1 [K04392]
* 122088576: rac-like GTP-binding protein ARAC7 [K04392]
* 122088847: uncharacterized protein LOC122088847 [K04392]
* 122093250: rac-like GTP-binding protein RAC2 [K04392]
* 122094377: rac-like GTP-binding protein 3 [K04392]
* 122083980: actin-related protein 2 isoform X1 [K17260]
* 122077056: actin-related protein 3-like [K18584]
* 122079914: actin-related protein 3 [K18584]
* 122066576: actin-related protein 2/3 complex subunit 1A-like [K05757]
* 122069703: actin-related protein 2/3 complex subunit 1A-like [K05757]
* 122058615: actin-related protein 2/3 complex subunit 2B [K05758]
* 122089144: actin-related protein 2/3 complex subunit 2A [K05758]
* 122061500: actin-related protein 2/3 complex subunit 3 isoform X1 [K05756]
* 122089936: actin-related protein 2/3 complex subunit 4 isoform X1 [K05755]
* 122083274: actin-related protein 2/3 complex subunit 5A [K05754]
* 122061670: dynamin-2A-like [K01528; EC 3.6.5.5]
* 122073094: dynamin-2A-like [K01528; EC 3.6.5.5]
* 122085961: clathrin heavy chain 2 [K04646]
* 122088141: clathrin heavy chain 1-like [K04646]
* 122079941: DNA polymerase zeta processivity subunit [K13728]

Name of this pathway: Bacterial invasion of epithelial cells - Macadamia integrifolia (macadamia nut)
KEGG pathway ming05100
Class: Human Diseases > Infectious disease: bacterial
